A KEGG organism pathway
Organism: Natrinema longum (Prokaryotes > Archaea > Methanobacteriota > Natrinema)
Genes are placed on KEGG's reference pathway by orthology. The organism may not use every step.

Genes
  J0X27_14320: DNA-3-methyladenine glycosylase 2 family protein [K03660; EC 3.2.2.-, 4.2.99.18]
  J0X27_03025: endonuclease III [K10773; EC 3.2.2.-, 4.2.99.18]
  nth (J0X27_03350): endonuclease III [K10773; EC 3.2.2.-, 4.2.99.18]
  J0X27_17570: A/G-specific adenine glycosylase [K03575; EC 3.2.2.31]
  J0X27_07750: DNA polymerase sliding clamp [K04802]
  J0X27_03360: flap endonuclease-1 [K04799; EC 3.1.-.-]
  J0X27_01615: ATP-dependent DNA ligase [K10747; EC 6.5.1.1, 6.5.1.6, 6.5.1.7]
  J0X27_03685: DNA-3-methyladenine glycosylase 2 family protein [K01247; EC 3.2.2.21]
  J0X27_02100: uracil-DNA glycosylase [K21929; EC 3.2.2.27]
  J0X27_04895: uracil-DNA glycosylase [K21929; EC 3.2.2.27]
  J0X27_06280: uracil-DNA glycosylase [K21929; EC 3.2.2.27]
  J0X27_09525: uracil-DNA glycosylase [K21929; EC 3.2.2.27]
  J0X27_05360: endonuclease/exonuclease/phosphatase family protein [K01142; EC 3.1.11.2]
  J0X27_12970: deoxyribonuclease IV [K01151; EC 3.1.21.2]
  J0X27_08785: DHH family phosphoesterase [K07462; EC 3.1.-.-]
  ligA (J0X27_10285): NAD-dependent DNA ligase LigA [K01972; EC 6.5.1.2]

This pathway is Base excision repair - Natrinema longum.
KEGG pathway hlo03410
Class: Genetic Information Processing > Replication and repair
